MapMan bin: RNA processing > RNA modification > thiolation > CTU1-URM1 pathway > CTU1-CTU2 tRNA thiouridylase complex > component CTU2
Species: Salvia bowleyana
Database: MapMan bin assignment (PLAZA 5.0)
Identifier: 16.5.5.1.4.2
Parent bin: RNA processing > RNA modification > thiolation > CTU1-URM1 pathway > CTU1-CTU2 tRNA thiouridylase complex

Genes assigned to this bin (1):
- SalBow6G0452
